Pathway: Phenylalanine metabolism - Salinicoccus bachuensis
KEGG pathway sbah00360
Organism: Salinicoccus bachuensis (Prokaryotes > Bacteria > Bacilli > Salinicoccus)
Genes are placed on KEGG's reference pathway by orthology. The organism may not use every step.
Only part of this genome's gene assignments is listed here.
Class: Metabolism > Amino acid metabolism

[Reactions]
4-Hydroxy-2-oxopentanoate => Acetaldehyde. Acetaldehyde + Pyruvate <=> 4-Hydroxy-2-oxopentanoate (R00750, EC 4.1.3.39). Catalysed by 4-hydroxy 2-oxovalerate aldolase: dmpG (RQP18_11335).
D-Phenylalanine <=> Phenylpyruvate. D-Phenylalanine + 2-Oxoglutarate <=> Phenylpyruvate + D-Glutamate (R01582, EC 2.6.1.21). Catalysed by D-alanine transaminase: dat (RQP18_08180).
L-Phenylalanine <=> Phenylpyruvate. L-Phenylalanine + H2O + NAD+ <=> Phenylpyruvate + Ammonia + NADH + H+ (R00688, EC 1.4.1.20). Catalysed by phenylalanine dehydrogenase: RQP18_12135.
Phenylethyl alcohol <=> Phenylacetaldehyde. Phenylethyl alcohol + NAD+ <=> Phenylacetaldehyde + NADH + H+ (R02611, EC 1.1.1.90). Catalysed by aryl-alcohol dehydrogenase: RQP18_11905.
